ADP-L-glycero-beta-D-manno-heptose biosynthesis in Buttiauxella noackiae ATCC 51607

Class: Nucleotide-sugar biosynthesis. Proteins placed by automatic annotation (unreviewed entries).

Sub-pathway: ADP-L-glycero-beta-D-manno-heptose from D-glycero-beta-D-manno-heptose 7-phosphate
Step 2 of 4: D-glycero-beta-D-manno-heptose 1,7-bisphosphate 7-phosphatase (EC 3.1.3.82). Genes: M979_4317 (A0A1B7HGZ5)
  D-glycero-beta-D-manno-heptose 1,7-bisphosphate + H2O = D-glycero-beta-D-manno-heptose 1-phosphate + phosphate [RHEA:28518]
Step 3 of 4: D-glycero-beta-D-manno-heptose 1-phosphate adenylyltransferase (EC 2.7.7.70); D-glycero-beta-D-manno-heptose-7-phosphate kinase (EC 2.7.1.167). Genes: hldE (M979_4144, A0A1B7HH59)
  D-glycero-beta-D-manno-heptose 1-phosphate + ATP + H(+) = ADP-D-glycero-beta-D-manno-heptose + diphosphate [RHEA:27465]
  D-glycero-beta-D-manno-heptose 7-phosphate + ATP = D-glycero-beta-D-manno-heptose 1,7-bisphosphate + ADP + H(+) [RHEA:27473]
Step 4 of 4: ADP-glyceromanno-heptose 6-epimerase (EC 5.1.3.20). Genes: hldD (M979_3584, A0A1B7HIE1)
  ADP-D-glycero-beta-D-manno-heptose = ADP-L-glycero-beta-D-manno-heptose [RHEA:17577]
